Organism: Fragaria vesca subsp. Vesca
Source: Fvesca_vescaCyc enzyme list, placed on PMN pathways by enzyme name (computationally predicted pathway/genome database)

Reaction steps:
1. ethanol + NAD+ <=> acetaldehyde + NADH + H+ (EC 1.1.1.1)
   enzyme: alcohol dehydrogenase, encoded by FvH4_2g14750, FvH4_2g14760, FvH4_2g20240, FvH4_2g37710, FvH4_2g37720, FvH4_2g37760, FvH4_7g34200, FvH4_5g10640, FvH4_5g10650, FvH4_5g18580

Genes (10): FvH4_2g14750, FvH4_2g14760, FvH4_2g20240, FvH4_2g37710, FvH4_2g37720, FvH4_2g37760, FvH4_7g34200, FvH4_5g10640, FvH4_5g10650, FvH4_5g18580

The pathway described above is: acetaldehyde biosynthesis I

Identifier: PWY-6333
Synonyms: anoxic acetaldehyde biosynthesis; flooding related acetaldehyde biosynthesis
Pathway class: Acetaldehyde Biosynthesis
Linked pathways: pyruvate -> glycolysis I (from glucose 6-phosphate)
Evidence in the reference record: experimental
References: PMID 12857811

Summary (from the reference record of this pathway):
Acetaldehyde is one of the products that are released by plants into the atmosphere. This compound is reactive and of immense interest to atmospheric chemists, who are not able to account for large amounts of biogenic acetaldehyde [PMID 19538397]. This pathway describes the biosynthesis of acetaldehyde under flooding conditions. Under these conditions acetaldehyde is primarily emmited from the roots. One source of acetaldehyde is ethanol, which is produced under anoxic conditions. The ethanol is reduced to acetaldehyde by alcohol dehydrogenase enzymes. Another source for acetaldehyde is pyruvate. The roots use glycosis as the main source of ATP under flooding, resulting in pyruvate formation. The pyruvate is decarboxylated by the pyruvate decarboxylase (PDC) to form acetaldehyde. Pyruvic decarboxylase (PDC) is essential for the survival of plants under anaerobic conditions [PMID 8806407]. Sequence comparison of cis-regulating signals of acetaldehyde dehydrogenase (adh) from different species such as Nicotiana tabacum, Pisum sativum and Zea mays showed that a short stretch of the promoter region may be involved in the anaerobic regulation of plant adh genes [PMID 3309331].
